# alpha-Linolenic acid metabolism - Zerene cesonia (dogface butterfly)
KEGG pathway zce00592
Organism: Zerene cesonia (dogface butterfly) (Eukaryotes > Animals > Insects > Lepidoptera)
Genes are placed on KEGG's reference pathway by orthology. The organism may not use every step.
Class: Metabolism > Lipid metabolism

## Reactions
OPC8-CoA => trans-2-Enoyl-OPC8-CoA. OPC8-CoA + FAD <=> trans-2-Enoyl-OPC8-CoA + FADH2 (R07888, EC 1.3.3.6). Catalysed by acyl-CoA oxidase: 119829483, 119829556, 119829558, 119829689, 119829734, Acox3 (119835041), 119835132.
OPC6-CoA => trans-2-Enoyl-OPC6-CoA. OPC6-CoA + FAD <=> trans-2-Enoyl-OPC6-CoA + FADH2 (R07892, EC 1.3.3.6). Catalysed by acyl-CoA oxidase: 119829483, 119829556, 119829558, 119829689, 119829734, Acox3, 119835132.
OPC4-CoA => trans-2-Enoyl-OPC4-CoA. OPC4-CoA + FAD <=> trans-2-Enoyl-OPC4-CoA + FADH2 (R07896, EC 1.3.3.6). Catalysed by acyl-CoA oxidase: 119829483, 119829556, 119829558, 119829689, 119829734, Acox3, 119835132.
Phosphatidylcholine => (9Z,12Z,15Z)-Octadecatrienoic acid. Phosphatidylcholine + H2O <=> 1-Acyl-sn-glycero-3-phosphocholine + (9Z,12Z,15Z)-Octadecatrienoic acid (R07859, EC 3.1.1.4). Catalysed by secretory phospholipase A2: 119833974, 119837567, 119839306, GXIVsPLA2 (119839912); phospholipase B1, membrane-associated: 119840492; calcium-independent phospholipase A2: iPLA2-VIA (119828291).
